# Bacterial chemotaxis - Campylobacter showae
KEGG pathway csho02030
Organism: Campylobacter showae (Prokaryotes > Bacteria > Campylobacterota > Campylobacter)
Genes are placed on KEGG's reference pathway by orthology. The organism may not use every step.
Class: Cellular Processes > Cell motility

[Interactions and regulation (reference wiring, genes placed by orthology)]
* cheA activates cheY, cheB' and cheV by phosphorylation.
* cheB' activates and inhibits CSHOW_0430 [mcp]/CSHOW_1069 [mcp] by demethylation.
* CSHOW_0430 [mcp]/CSHOW_1069 [mcp] activates the complex of cheW + cheA.
* cheY acts indirectly on the complex of fliN/fliY + fliM + fliG.
* The complex of fliN/fliY + fliM + fliG acts indirectly on the complex of motP + motS/CSHOW_1213 [motB].
* cheR activates and inhibits CSHOW_0430 [mcp]/CSHOW_1069 [mcp] by methylation.
* fliN/fliY inhibits cheY by dephosphorylation.

[Genes]
* CSHOW_0430: NIT sensor-containing MCP-domain signal transduction protein [K03406]
* CSHOW_1069: Cache sensor-containing MCP-domain signal transduction protein [K03406]
* cheA (CSHOW_0257): chemotaxis sensory histidine kinase [K03407; EC 2.7.13.3]
* cheW (CSHOW_0258): purine-binding chemotaxis protein CheW [K03408]
* cheY (CSHOW_1509): chemotaxis regulatory protein [K03413]
* cheB' (CSHOW_0682): MCP protein-glutamate methylesterase [K03412; EC 3.1.1.61, 3.5.1.44]
* cheV (CSHOW_0256): chemotaxis signal transduction protein CheV [K03415]
* cheR (CSHOW_0683): MCP protein methyltransferase [K00575; EC 2.1.1.80]
* fliG (CSHOW_0270): flagellar motor switch protein [K02410]
* fliM (CSHOW_0403): flagellar motor switch protein [K02416]
* fliN (CSHOW_0304): flagellar motor switch protein [K02417]
* fliY (CSHOW_0404): flagellar motor switch protein [K02417]
* motP (CSHOW_0885): flagellar motor protein [K02556]
* motS (CSHOW_0886): flagellar motor protein [K02557]
* CSHOW_1213: putative OmpA/MotB domain protein [K02557]
